Organism: Malus domestica
Source: MapMan bin assignment (PLAZA 5.0)

Phosphoglycerate dehydrogenase (3):
MD05G1088400, MD09G1157900, MD17G1143900

Phosphoserine aminotransferase (2):
MD02G1119200, MD15G1233200

Phosphoserine phosphatase (2):
MD14G1211600, MD06G1202500

MapMan bin: Amino acid metabolism > biosynthesis > serine family > non-photorespiratory serine
Identifier: 4.1.4.1
Parent bin: Amino acid metabolism > biosynthesis > serine family
Child terms with annotated genes: Amino acid metabolism > biosynthesis > serine family > non-photorespiratory serine > phosphoglycerate dehydrogenase (3); Amino acid metabolism > biosynthesis > serine family > non-photorespiratory serine > phosphoserine aminotransferase (2); Amino acid metabolism > biosynthesis > serine family > non-photorespiratory serine > phosphoserine phosphatase (2)
